L-tryptophan degradation via kynurenine pathway in Micromonospora taraxaci

Class: Amino-acid degradation. Proteins placed by automatic annotation (unreviewed entries).

Sub-pathway: L-kynurenine from L-tryptophan
Step 1 of 2: tryptophan 2,3-dioxygenase (EC 1.13.11.11). Genes: kynA (FHU34_111539, A0A561VX72)
  L-tryptophan + O2 = N-formyl-L-kynurenine [RHEA:24536]
